Organism: Herpetosiphon aurantiacus DSM 785. Proteins placed by automatic annotation (unreviewed entries).

Sub-pathway: L-glutamate 5-semialdehyde from L-glutamate
Step 2 of 2: glutamate-5-semialdehyde dehydrogenase (EC 1.2.1.41). Genes: proA (Haur_3208, A9B6X7)
  L-glutamate 5-semialdehyde + phosphate + NADP(+) = L-glutamyl 5-phosphate + NADPH + H(+) [RHEA:19541]

Sub-pathway: L-proline from L-glutamate 5-semialdehyde
Step 1 of 1: pyrroline-5-carboxylate reductase (EC 1.5.1.2). Genes: proC (Haur_3564, A9B563)
  L-proline + NAD(+) = (S)-1-pyrroline-5-carboxylate + NADH + 2 H(+) [RHEA:14105]
  L-proline + NADP(+) = (S)-1-pyrroline-5-carboxylate + NADPH + 2 H(+) [RHEA:14109]

Pathway: L-proline biosynthesis (amino-acid biosynthesis) in Herpetosiphon aurantiacus DSM 785.
